A KEGG organism pathway
Organism: Nocardia vulneris (Prokaryotes > Bacteria > Actinomycetota > Nocardia)
Genes are placed on KEGG's reference pathway by orthology. The organism may not use every step.
Only part of this genome's gene assignments is listed here.

Reactions:
- Long-chain acyl-CoA => Long-chain alcohol. Long-chain acyl-CoA + 2 NADPH + 2 H+ <=> Long-chain alcohol + 2 NADP+ + CoA (R10104, EC 1.2.1.84). Catalysed by alcohol-forming fatty acyl-CoA reductase: V7968_25380.

Name of this pathway: Cutin, suberine and wax biosynthesis - Nocardia vulneris
KEGG pathway nvu00073
Class: Metabolism > Lipid metabolism
